EMBL GEMs Tenacibaculum ovolyticum DSM 18103: Fatty Acid Metabolism
Organism: Tenacibaculum ovolyticum DSM 18103
3 reactions and 1 gene.
The model file names no subsystems; reactions are grouped by the subsystem or pathway that their identifiers have in BiGG, VMH, KEGG or MetaCyc, so a group may be only a fragment of its pathway.

1. FAO11
   ATP + 8 CoA + 6 FAD + 7 H2O + Hexadecenoate (n-C16:1) + 7 NAD+ => 8 Acetyl-CoA + AMP + 6 FADH2 + 7 H+ + 7 NADH + Diphosphate  (cytosol)

2. Fatty acid oxidation (octadecanoate)
   ATP + 9 CoA + 8 FAD + 8 H2O + 8 NAD+ + Octadecanoate (n-C18:0) => 9 Acetyl-CoA + AMP + 8 FADH2 + 8 H+ + 8 NADH + Diphosphate  (cytosol)

3. Malonyl-CoA Decarboxylase cytoplasmic, EC 4.1.1.9
   H+ + Malonyl-CoA => Acetyl-CoA + CO2  (cytosol)
   Genes: WP_028888053.1